L-isoleucine biosynthesis in Geotalea uraniireducens Rf4

Class: Amino-acid biosynthesis. Proteins placed by automatic annotation (unreviewed entries).

Sub-pathway: 2-oxobutanoate from pyruvate
Step 1 of 3: (R)-citramalate synthase (EC 2.3.3.21). Genes: Gura_2317 (A5G3X8)
  pyruvate + acetyl-CoA + H2O = (3R)-citramalate + CoA + H(+) [RHEA:19045]

Sub-pathway: L-isoleucine from 2-oxobutanoate
Step 1 of 4: acetolactate synthase (EC 2.2.1.6). Genes: Gura_3719 (A5G7V4), Gura_3720 (A5G7V5), Gura_0620 (A5GC69)
  2 pyruvate + H(+) = (2S)-2-acetolactate + CO2 [RHEA:25249]
Step 4 of 4: branched-chain-amino-acid transaminase (EC 2.6.1.42). Genes: Gura_3951 (A5G8H9)
  L-isoleucine + 2-oxoglutarate = (S)-3-methyl-2-oxopentanoate + L-glutamate [RHEA:24801]
  L-valine + 2-oxoglutarate = 3-methyl-2-oxobutanoate + L-glutamate [RHEA:24813]
  L-leucine + 2-oxoglutarate = 4-methyl-2-oxopentanoate + L-glutamate [RHEA:18321]
